KBase model GCF_001889105.1, a genome-scale metabolic model of Sinorhizobium americanum: subsystems with one or two reactions
The model file names no subsystems; reactions are grouped by the subsystem or pathway that their identifiers have in BiGG, VMH, KEGG or MetaCyc, so a group may be only a fragment of its pathway.

1. Sulfate adenyltransferase
   H2O + ATP + GTP + Sulfate <-> Phosphate + PPi + GDP + H+ + APS  (cytosol)
   Genes: SAMCFNEI73_RS25415 and SAMCFNEI73_RS25420 and SAMCFNEI73_RS19345 and SAMCFNEI73_RS04780 and SAMCFNEI73_RS19350 and SAMCFNEI73_RS04785
2. O3-acetyl-L-serine:thiosulfate 2-amino-2-carboxyethyltransferase (reducing, L-cysteine-forming), EC 2.5.1.47, 2.5.1.49
   H2S2O3 + O-Acetyl-L-serine + trdrd -> Acetate + H+ + Sulfite + L-Cysteine + trdox  (cytosol)
   Genes: SAMCFNEI73_RS01650 and SAMCFNEI73_RS19745
Subsystem: Cysteine Metabolism

1. sn-glycerol 3-phosphate:ubiquinone-8 oxidoreductase, EC 1.1.5.3, 1.1.99.5
   Glycerol-3-phosphate + Ubiquinone-8 -> Glycerone-phosphate + Ubiquinol-8  (cytosol)
   Genes: SAMCFNEI73_RS16585
2. anaerobic glycerol-3-phosphate dehydrogenase, EC 1.1.5.3, 1.1.99.5
   Glycerol-3-phosphate + 2-Demethylmenaquinone 8 -> Glycerone-phosphate + 2-Demethylmenaquinol 8  (cytosol)
   Genes: SAMCFNEI73_RS16585
Subsystem: glycerol-3-phosphate to cytochrome bo oxidase electron transfer

1. D-arabinose-5-phosphate aldose-ketose-isomerase, EC 5.3.1.13
   D-Arabinose5-phosphate <-> D-Ribulose5-phosphate  (cytosol)
   Genes: SAMCFNEI73_RS02715
Subsystem: superpathway of (Kdo)2-lipid A biosynthesis

1. diphosphate phosphohydrolase, EC 3.6.1.1
   H2O + PPi -> 2 Phosphate + H+  (cytosol)
   Genes: SAMCFNEI73_RS16890
Subsystem: (aminomethyl)phosphonate degradation

1. rxn01203, EC 4.1.2.-
   2,4-Dihydroxyhept-2-enedioate -> Pyruvate + 4-Oxobutanoate  (cytosol)
   Genes: SAMCFNEI73_RS00080
2. L-tyrosine carboxy-lyase (tyramine-forming), EC 4.1.1.25, 4.1.1.28
   H+ + L-Tyrosine -> CO2 + Tyramine  (cytosol)
   Genes: SAMCFNEI73_RS13285
Subsystem: Tyrosine metabolism

1. L-Serine hydro-lyase (adding homocysteine), EC 4.2.1.22
   L-Serine + Homocysteine <-> H2O + Cystathionine  (cytosol)
   Genes: SAMCFNEI73_RS22870
Subsystem: Methionine Metabolism

1. 1-hydroxy-2-naphthoate,NADH:oxygen oxidoreductase (2-hydroxylating, decarboxylating), EC 1.14.13.1, 1.14.13.135
   NADH + O2 + 2 H+ + 1-Hydroxy-2-naphthoate -> H2O + NAD + CO2 + 1,2-Naphthalenediol  (cytosol)
   Genes: SAMCFNEI73_RS07700
Subsystem: Polycyclic aromatic hydrocarbon degradation

1. H2Ot5
   H2O [cytosol] -> H2O [extracellular space]
2. L-lysine transport out via proton antiport reversible
   L-Lysine [cytosol] + H+ [extracellular space] <-> L-Lysine [extracellular space] + H+ [cytosol]
   Genes: SAMCFNEI73_RS21750 and SAMCFNEI73_RS11470
Subsystem: Transport, Vacuolar

1. dihydroorotic acid (menaquinone-8), EC 1.3.3.1
   S-Dihydroorotate + Menaquinone 8 -> Orotate + Menaquinol 8  (cytosol)
   Genes: SAMCFNEI73_RS02605
Subsystem: Purine and Pyrimidine Biosynthesis

1. D-Fructose-1,6-bisphosphate 1-phosphohydrolase, EC 3.1.3.11
   H2O + D-fructose-1,6-bisphosphate -> Phosphate + D-fructose-6-phosphate  (cytosol)
   Genes: SAMCFNEI73_RS23585
2. D-fructose-1,6-bisphosphate D-glyceraldehyde-3-phosphate-lyase (glycerone-phosphate-forming), EC 4.1.2.13
   D-fructose-1,6-bisphosphate <-> Glycerone-phosphate + Glyceraldehyde3-phosphate  (cytosol)
   Genes: (SAMCFNEI73_RS23570 and SAMCFNEI73_RS26255) or SAMCFNEI73_RS15265
Subsystem: Methane metabolism

1. (5-Glutamyl)-peptide:amino-acid 5-glutamyltransferase, EC 2.3.2.2
   L-Glutamate + L-3-Cyanoalanine <-> H2O + gamma-Glutamyl-beta-cyanoalanine  (cytosol)
   Genes: SAMCFNEI73_RS24125
Subsystem: Cyanoamino acid metabolism

1. Precorrin 3A + Oxygen <=> Precorrin 3B
   0.5 O2 + H+ + Precorrin 3A <-> Precorrin 3B  (cytosol)
   Genes: SAMCFNEI73_RS16075
Subsystem: Vitamin B12 metabolism

1. FMNH2:NAD+ oxidoreductase, EC 1.5.1.-, 1.5.1.29, 1.5.1.39
   NADH + FMN + 2 H+ -> NAD + FMNH2  (cytosol)
   Genes: SAMCFNEI73_RS28650
Subsystem: Butirosin and neomycin biosynthesis

1. acyl-CoA:sn-glycerol-3-phosphate 1-O-acyltransferase, EC 2.3.1.15
   Glycerol-3-phosphate + strcoa -> CoA + 1-octadecanoyl-sn-glycerol 3-phosphate  (cytosol)
   Genes: SAMCFNEI73_RS06800 and SAMCFNEI73_RS06185
Subsystem: superpathway of phospholipid biosynthesis I (bacteria)

1. Undecaprenyl-diphospho-N-acetylmuramoyl-(N-acetylglucosamine)-, EC 6.3.1.2
   ATP + NH3 + Undecaprenyl-diphospho-N-acetylmuramoyl-(N-acetylglucosamine)-L-alanyl-D-glutamyl-L-lysyl-D-alanyl-D-alanine -> ADP + Phosphate + H+ + Undecaprenyl-diphospho-N-acetylmuramoyl-(N-acetylglucosamine)-L-alanyl-D-glutaminyl-L-lysyl-D-alanyl-D-alanine  (cytosol)
   Genes: SAMCFNEI73_RS08360 and SAMCFNEI73_RS26590
Subsystem: Peptidoglycan Metabolism

1. Acylamide aminohydrolase, EC 3.5.1.4
   H2O + Benzamide -> NH3 + Benzoate  (cytosol)
   Genes: SAMCFNEI73_RS14345 and SAMCFNEI73_RS13750
2. 4-Nitrophenyl phosphate phosphohydrolase, EC 3.1.3.1, 3.1.3.2, 3.1.3.41
   H2O + 4-Nitrophenyl phosphate -> Phosphate + PNP  (cytosol)
   Genes: SAMCFNEI73_RS06555 and SAMCFNEI73_RS03750 and SAMCFNEI73_RS29690 and SAMCFNEI73_RS21085 and SAMCFNEI73_RS29865 and SAMCFNEI73_RS29830 and SAMCFNEI73_RS11125 and SAMCFNEI73_RS08985 and SAMCFNEI73_RS29700 and SAMCFNEI73_RS17005 and SAMCFNEI73_RS30155 and SAMCFNEI73_RS09035 and SAMCFNEI73_RS29845 and SAMCFNEI73_RS19475 and SAMCFNEI73_RS17965 and SAMCFNEI73_RS29835 and SAMCFNEI73_RS29730 and SAMCFNEI73_RS14665
Subsystem: Aminobenzoate degradation

1. 5-Dehydro-4-deoxy-D-glucarate hydro-lyase (decarboxylating), EC 4.2.1.41
   H+ + 5-Dehydro-4-deoxy-D-glucarate -> H2O + CO2 + 2,5-Dioxopentanoate  (cytosol)
   Genes: SAMCFNEI73_RS22600 and SAMCFNEI73_RS30655
2. L-Arabinonate hydro-lyase, EC 4.2.1.25
   L-Arabinonate -> H2O + 2-Dehydro-3-deoxy-L-pentonate  (cytosol)
   Genes: SAMCFNEI73_RS13185
Subsystem: Ascorbate and aldarate metabolism

1. Superoxide:superoxide oxidoreductase, EC 1.15.1.1
   2 H+ + 2 O2- -> O2 + H2O2  (cytosol)
   Genes: SAMCFNEI73_RS04975 or SAMCFNEI73_RS05545
Subsystem: superoxide radicals degradation

1. GTP 7,8-8,9-dihydrolase, EC 3.5.4.16
   H2O + GTP -> Formate + H+ + 7,8-Dihydroneopterin 3'-triphosphate  (cytosol)
   Genes: SAMCFNEI73_RS07405
2. 1,4-dihydroxy-2-naphthoate octaprenyltransferase, EC 2.5.1.74
   1-4-Dihydroxy-2-naphthoate + Farnesylfarnesylgeraniol -> CO2 + PPi + 2-Demethylmenaquinol 8  (cytosol)
Subsystem: superpathway of chorismate metabolism

1. Choline sulfate sulfohydrolase, EC 3.1.6.6
   H2O + Choline sulfate -> Sulfate + H+ + Choline  (cytosol)
   Genes: SAMCFNEI73_RS04815
Subsystem: choline-O-sulfate degradation

1. fumarate reductase, EC 1.3.99.1
   Fumarate + Menaquinol 8 <-> Succinate + Menaquinone 8  (cytosol)
   Genes: (SAMCFNEI73_RS28490 and SAMCFNEI73_RS16800) or (SAMCFNEI73_RS16810 and SAMCFNEI73_RS16805) or (SAMCFNEI73_RS28490 and SAMCFNEI73_RS16800 and SAMCFNEI73_RS16795)
2. fumarate reductase, EC 1.3.99.1
   Fumarate + 2-Demethylmenaquinol 8 <-> Succinate + 2-Demethylmenaquinone 8  (cytosol)
   Genes: (SAMCFNEI73_RS28490 and SAMCFNEI73_RS16800) or (SAMCFNEI73_RS16810 and SAMCFNEI73_RS16805) or (SAMCFNEI73_RS28490 and SAMCFNEI73_RS16800 and SAMCFNEI73_RS16795)
Subsystem: Citric Acid Cycle

1. salicylate,NADH:oxygen oxidoreductase (1-hydroxylating, decarboxylating), EC 1.14.13.1
   NADH + O2 + 2 H+ + SALC -> H2O + NAD + CO2 + Catechol  (cytosol)
   Genes: SAMCFNEI73_RS07700
Subsystem: Dioxin degradation

1. NADH dehydrogenase (ubiquinone-8 & 3.5 protons), EC 1.6.5.3
   NADH [cytosol] + 4.5 H+ [cytosol] + Ubiquinone-8 [cytosol] <-> NAD [cytosol] + 3.5 H+ [extracellular space] + Ubiquinol-8 [cytosol]
   Genes: SAMCFNEI73_RS06630 and SAMCFNEI73_RS12325 and SAMCFNEI73_RS12350 and SAMCFNEI73_RS06635 and SAMCFNEI73_RS12365 and SAMCFNEI73_RS12330 and SAMCFNEI73_RS06620 and SAMCFNEI73_RS12370 and SAMCFNEI73_RS06670 and SAMCFNEI73_RS12335 and SAMCFNEI73_RS12345 and SAMCFNEI73_RS06660 and SAMCFNEI73_RS06605 and SAMCFNEI73_RS06665 and SAMCFNEI73_RS12395 and SAMCFNEI73_RS12385 and SAMCFNEI73_RS06610 and SAMCFNEI73_RS12320 and SAMCFNEI73_RS12305 and SAMCFNEI73_RS06640 and SAMCFNEI73_RS12340 and SAMCFNEI73_RS06600 and SAMCFNEI73_RS12390 and SAMCFNEI73_RS12310 and SAMCFNEI73_RS06595 and SAMCFNEI73_RS06655 and SAMCFNEI73_RS06645 and SAMCFNEI73_RS06625 and SAMCFNEI73_RS06650
Subsystem: Oxidoreduction of electron transfer metabolites

1. Farnesyl diphosphate:Isopentenyl diphosphate farnesyl cistransferase, EC 2.5.1.-
   Isopentenyldiphosphate + Farnesyldiphosphate -> PPi + H+ + trans,trans,cis-Geranylgeranyl diphosphate  (cytosol)
   Genes: SAMCFNEI73_RS07795
Subsystem: rubber biosynthesis

1. D-Amino acid dehydrogenase, EC 1.4.99.1
   H2O + FAD + H+ + D-Alanine <-> NH3 + Pyruvate + FADH2  (cytosol)
   Genes: SAMCFNEI73_RS20845 and SAMCFNEI73_RS03720 and SAMCFNEI73_RS29010 and SAMCFNEI73_RS26645 and SAMCFNEI73_RS31080 and SAMCFNEI73_RS15990
Subsystem: Alanine and Aspartate Metabolism

1. rxn11040, EC 1.1.1.343, 1.1.1.44
   NAD + 6-Phospho-D-gluconate <-> NADH + CO2 + D-Ribulose5-phosphate  (cytosol)
   Genes: SAMCFNEI73_RS10420
Subsystem: heterolactic fermentation

1. F(1)-ATPase, EC 3.6.3.14, 7.1.2.2
   ADP [cytosol] + Phosphate [cytosol] + 4 H+ [extracellular space] <-> H2O [cytosol] + ATP [cytosol] + 3 H+ [cytosol]
   Genes: SAMCFNEI73_RS16675 and SAMCFNEI73_RS16680 and SAMCFNEI73_RS04165 and SAMCFNEI73_RS16670 and SAMCFNEI73_RS16685 and SAMCFNEI73_RS16690
Subsystem: ATP biosynthesis

1. S-adenosyl-L-methionine:uroporphyrinogen-III C-methyltransferase, EC 2.1.1.107
   S-Adenosyl-L-methionine + UroporphyrinogenIII <-> S-Adenosyl-homocysteine + H+ + Precorrin 1  (cytosol)
   Genes: SAMCFNEI73_RS25160 and SAMCFNEI73_RS10535 and SAMCFNEI73_RS07640
2. S-adenosyl-L-methionine:precorrin-1 C-methyltransferase, EC 2.1.1.107
   S-Adenosyl-L-methionine + Precorrin 1 <-> S-Adenosyl-homocysteine + Precorrin 2  (cytosol)
   Genes: SAMCFNEI73_RS25160 and SAMCFNEI73_RS10535 and SAMCFNEI73_RS07640
Subsystem: adenosylcobalamin biosynthesis II (aerobic)

1. dihydronicotinamide adenine dinucleotide-coenzyme Q reductase, EC 1.6.5.2, 1.6.5.3, 1.6.5.9
   NADH + H+ + Ubiquinone-8 -> NAD + Ubiquinol-8  (cytosol)
   Genes: SAMCFNEI73_RS11335
2. fumarate reductase complex (i.e. FRD, involved in anaerobic respiration, repressed in aerobic respiration), EC 1.3.5.1, 1.3.99.1
   Succinate + Ubiquinone-8 <-> Fumarate + Ubiquinol-8  (cytosol)
   Genes: (SAMCFNEI73_RS28490 and SAMCFNEI73_RS16800) or (SAMCFNEI73_RS16810 and SAMCFNEI73_RS16805) or (SAMCFNEI73_RS28490 and SAMCFNEI73_RS16800 and SAMCFNEI73_RS16795)
Subsystem: aerobic respiration I (cytochrome c)

1. acetyl-CoA:acetoin O-acetyltransferase, EC 2.3.1.190
   NAD + CoA + ACTN <-> NADH + Acetyl-CoA + H+ + Acetaldehyde  (cytosol)
   Genes: SAMCFNEI73_RS29405 and SAMCFNEI73_RS29460 and SAMCFNEI73_RS29340 and SAMCFNEI73_RS29330 and SAMCFNEI73_RS29465 and SAMCFNEI73_RS29415 and SAMCFNEI73_RS29335 and SAMCFNEI73_RS29410
Subsystem: acetoin degradation

1. (R)-3-Hydroxybutanoate:NAD+ oxidoreductase, EC 1.1.1.30
   NAD + (R)-3-Hydroxybutanoate <-> NADH + H+ + Acetoacetate  (cytosol)
   Genes: SAMCFNEI73_RS13065 and SAMCFNEI73_RS28880 and SAMCFNEI73_RS24600
2. (S)-3-hydroxy-3-methylglutaryl-CoA acetoacetate-lyase (acetyl-CoA-forming), EC 4.1.3.4
   HMG-CoA <-> Acetyl-CoA + Acetoacetate  (cytosol)
   Genes: SAMCFNEI73_RS25300
Subsystem: Synthesis and degradation of ketone bodies

1. S-methylmethionine homocysteine transmethylase, EC 2.1.1.10
   Homocysteine + S-Methyl-L-methionine <-> 2 L-Methionine + H+  (cytosol)
   Genes: SAMCFNEI73_RS30755 and SAMCFNEI73_RS05030
Subsystem: L-methionine salvage from L-homocysteine

1. phosphate transport in/out via three Na+ symporter, EC 2.A.58.-.-
   Phosphate [extracellular space] + 3 Na+ [extracellular space] <-> Phosphate [cytosol] + 3 Na+ [cytosol]
   Genes: SAMCFNEI73_RS08300
2. calcium transport in/out via proton antiporter, EC 2.A.19.-.-
   Ca2+ [extracellular space] + H+ [cytosol] -> Ca2+ [cytosol] + H+ [extracellular space]
Subsystem: Transport, extracellular

1. acyl-coenzyme A ligase, EC 6.2.1.3
   ATP + CoA + ocdca -> PPi + AMP + H+ + strcoa  (cytosol)
   Genes: SAMCFNEI73_RS28800 and SAMCFNEI73_RS31245 and SAMCFNEI73_RS02360 and SAMCFNEI73_RS05830 and SAMCFNEI73_RS28110
2. acyl-coenzyme A ligase, EC 6.2.1.3
   ATP + CoA + Myristic acid -> PPi + AMP + H+ + Myristoyl-CoA  (cytosol)
   Genes: SAMCFNEI73_RS28800 and SAMCFNEI73_RS31245 and SAMCFNEI73_RS02360 and SAMCFNEI73_RS05830 and SAMCFNEI73_RS28110
Subsystem: long-chain fatty acid activation

1. O-Succinyl-L-homoserine succinate-lyase (adding cysteine), EC 2.5.1.48
   Succinate + H+ + Cystathionine <-> L-Cysteine + O-Succinyl-L-homoserine  (cytosol)
   Genes: SAMCFNEI73_RS12235 and SAMCFNEI73_RS13815
Subsystem: Methionine and cysteine metabolism

1. isobutyryl-CoA dehydrogenase, EC 1.3.8.-
   FADH2 + Methacrylyl-CoA -> FAD + H+ + Isobutyryl-CoA  (cytosol)
   Genes: SAMCFNEI73_RS24330
Subsystem: L-valine degradation I

1. 3-Hydroxy-2-methylpropanoate:NAD+ oxidoreductase, EC 1.1.1.31
   NAD + 3-Hydroxyisobutyrate <-> NADH + H+ + 3-Oxo-2-methylpropanoate  (cytosol)
   Genes: (SAMCFNEI73_RS23010 and SAMCFNEI73_RS24340) or (SAMCFNEI73_RS02535 and SAMCFNEI73_RS12105 and SAMCFNEI73_RS31355 and SAMCFNEI73_RS13955)
Subsystem: Valine, leucine, and isoleucine metabolism

1. Succinate:(acceptor) oxidoreductase, EC 1.3.99.1
   Fumarate + FADH2 -> FAD + Succinate + H+  (cytosol)
   Genes: SAMCFNEI73_RS16810 or SAMCFNEI73_RS16805 or (SAMCFNEI73_RS28490 and SAMCFNEI73_RS16800 and SAMCFNEI73_RS16795)
Subsystem: Carbon fixation pathways in prokaryotes

1. 2-Oxoglutarate dehydrogenase complex, EC 1.2.1.M9, 1.2.4.2, 1.8.1.4
   NAD + CoA + 2-Oxoglutarate <-> NADH + CO2 + Succinyl-CoA  (cytosol)
   Genes: SAMCFNEI73_RS16760 or SAMCFNEI73_RS16735 or SAMCFNEI73_RS16755
Subsystem: superpathway of cytosolic glycolysis (plants), pyruvate dehydrogenase and TCA cycle

1. AMID5, EC 3.5.1.4
   H2O + Acrylamide -> NH3 + Acrylate  (cytosol)
   Genes: SAMCFNEI73_RS14345 and SAMCFNEI73_RS13750
Subsystem: Styrene degradation

1. (R,R)-tartrate carboxy-lyase (D-glycerate-forming), EC 4.1.1.73
   H+ + Tartrate -> CO2 + Glycerate  (cytosol)
   Genes: SAMCFNEI73_RS24770 and SAMCFNEI73_RS23395
Subsystem: Carbohydrates and related molecules

1. UDPglucose:D-glucose-6-phosphate 1-alpha-D-glucosyltransferase, EC 2.4.1.15
   UDP-glucose + D-glucose-6-phosphate <-> UDP + Trehalose 6-phosphate  (cytosol)
   Genes: SAMCFNEI73_RS28170
Subsystem: trehalose biosynthesis I

1. rxn03931, EC 3.7.1.-
   H2O + DKDI -> H+ + DKH  (cytosol)
   Genes: SAMCFNEI73_RS01730
Subsystem: Inositol Metabolism

1. adenylate kinase (Inorganic triphosphate)
   AMP + Triphosphate <-> ADP + PPi  (cytosol)
   Genes: SAMCFNEI73_RS07180 and SAMCFNEI73_RS28780
Subsystem: Nucleotide Metabolism

1. (S)-dihydroorotate:quinone oxidoreductase, EC 1.3.3.1, 1.3.5.2
   S-Dihydroorotate + Ubiquinone-8 -> Orotate + Ubiquinol-8  (cytosol)
   Genes: SAMCFNEI73_RS02605
Subsystem: superpathway of histidine, purine, and pyrimidine biosynthesis

1. Potassium uptake, EC 1.A.1.-.-
   K+ [extracellular space] <-> K+ [cytosol]
   Genes: SAMCFNEI73_RS25580 and SAMCFNEI73_RS21670 and SAMCFNEI73_RS10795
Subsystem: Transport, Outer Membrane Porin

1. Ferredoxin:NADP+ oxidoreductase, EC 1.18.1.2
   NADP + H+ + Reducedferredoxin <-> NADPH + Oxidizedferredoxin  (cytosol)
   Genes: SAMCFNEI73_RS07660
Subsystem: Respiration

1. S-adenosyl-L-methionine:(E)-prop-1-ene-1,2,3-tricarboxylate 2'-O-methyltransferase, EC 2.1.1.144
   S-Adenosyl-L-methionine + trans-Aconitate <-> S-Adenosyl-homocysteine + (E)-3-(Methoxycarbonyl)pent-2-enedioate  (cytosol)
   Genes: SAMCFNEI73_RS04915
Subsystem: Alternate Carbon

1. D-glucose-6-phosphate:NADP+ 1-oxidoreductase, EC 1.1.1.363, 1.1.1.49
   NADP + D-glucose-6-phosphate <-> NADPH + H+ + 6-phospho-D-glucono-1-5-lactone  (cytosol)
   Genes: SAMCFNEI73_RS03420
Subsystem: pentose phosphate pathway (oxidative branch) I

1. fatty-acid--CoA ligase (octadecenoate)
   ATP + CoA + octadecenoate -> PPi + AMP + Octadecenoyl-CoA  (cytosol)
   Genes: SAMCFNEI73_RS28800 and SAMCFNEI73_RS31245 and SAMCFNEI73_RS02360 and SAMCFNEI73_RS05830 and SAMCFNEI73_RS28110
Subsystem: Fatty acid activation

1. L-Aspartate-4-semialdehyde hydro-lyase (adding pyruvate and cyclizing), EC 4.2.1.52
   Pyruvate + L-Aspartate4-semialdehyde -> 2 H2O + H+ + Dihydrodipicolinate  (cytosol)
Subsystem: L-lysine biosynthesis I

1. trans-hexaprenyltranstransferase, EC 2.5.1.-, 2.5.1.30
   Isopentenyldiphosphate + all-trans-Hexaprenyl diphosphate -> PPi + H+ + all-trans-Heptaprenyl diphosphate  (cytosol)
Subsystem: Teichoic acid biosynthesis

1. diaminopimelate dehydrogenase
   NADPH + NH3 + 2 H+ + tetrahydrodipicolinate -> NADP + meso-2,6-Diaminopimelate  (cytosol)
Subsystem: Threonine and Lysine Metabolism

1. b-ketoacyl synthetase (n-C14:0)
   12 NADPH + Acetyl-CoA + 17 H+ + 6 Malonyl-CoA -> 5 H2O + 12 NADP + 7 CoA + 6 CO2 + Myristic acid  (cytosol)
Subsystem: Lipids

1. heptosyltransferase I (LPS core synthesis), EC 2.4.-.-
   3 H+ + kdo2-lipid a + ADP-L-glycero-D-manno-heptose -> ADP + heptosyl-kdo2-lipidA  (cytosol)
2. heptosyltransferase II (LPS core synthesis), EC 2.-.-.-
   ADP-L-glycero-D-manno-heptose + heptosyl-kdo2-lipidA -> ADP + heptosyl-heptosyl-kdo2-lipidA  (cytosol)
Subsystem: Lipid A-core biosynthesis (E. coli K-12)

1. Fatty acid biosynthesis (n-C18:0)
   16 NADPH + 15 H+ + Acetoacetyl-ACP + 7 Malonyl-acyl-carrierprotein- -> 8 H2O + 16 NADP + 7 CO2 + 7 ACP + Octadecanoyl-ACP  (cytosol)
Subsystem: Fatty acid synthesis